L-proline biosynthesis in Prosthecobacter fusiformis

Class: Amino-acid biosynthesis. Proteins placed by automatic annotation (unreviewed entries).

Sub-pathway: L-glutamate 5-semialdehyde from L-glutamate
Step 1 of 2: glutamate 5-kinase (EC 2.7.2.11). Genes: proB (EI77_00354, A0A4R7SPB0)
  L-glutamate + ATP = L-glutamyl 5-phosphate + ADP [RHEA:14877]
Step 2 of 2: glutamate-5-semialdehyde dehydrogenase (EC 1.2.1.41). Genes: proA (EI77_00194, A0A4V3FI38)
  L-glutamate 5-semialdehyde + phosphate + NADP(+) = L-glutamyl 5-phosphate + NADPH + H(+) [RHEA:19541]

Sub-pathway: L-proline from L-glutamate 5-semialdehyde
Step 1 of 1: pyrroline-5-carboxylate reductase (EC 1.5.1.2). Genes: proC (EI77_00710, A0A4R7SQ92)
  L-proline + NADP(+) = (S)-1-pyrroline-5-carboxylate + NADPH + 2 H(+) [RHEA:14109]
  L-proline + NAD(+) = (S)-1-pyrroline-5-carboxylate + NADH + 2 H(+) [RHEA:14105]
